Organism: Ananas comosus
Source: MapMan bin assignment (PLAZA 5.0)

Genes assigned to this bin (2):
- LOC109714417 (protein mago nashi homolog)
- Aco021269

MapMan bin: Protein biosynthesis > mRNA quality control > Exon Junction complex (EJC) > core components > component Magoh
Identifier: 17.3.1.1.2
Parent bin: Protein biosynthesis > mRNA quality control > Exon Junction complex (EJC) > core components
